# Glycine, serine and threonine metabolism - Planctomicrobium limosum
KEGG pathway plio00260
Organism: Planctomicrobium limosum (Prokaryotes > Bacteria > Planctomycetota > Planctomicrobium)
Derived from the reference map by orthology, which does not show that the pathway is active here.
Only part of this genome's gene assignments is listed here.
Class: Metabolism > Amino acid metabolism

Serine is derived from 3-phospho-D-glycerate, an intermediate of glycolysis, and glycine is derived from serine. Threonine is an essential amino acid, which animals cannot synthesize. In bacteria and plants, threonine is derived from aspartate.

Reactions
* L-Serine => Pyruvate. L-Serine <=> Pyruvate + Ammonia (R00220, EC 4.3.1.19). Catalysed by threonine dehydratase: ilvA (SH527x_000925).
* L-Threonine => 2-Oxobutanoate. L-Threonine <=> 2-Oxobutanoate + Ammonia (R00996, EC 4.3.1.19). Catalysed by threonine dehydratase: ilvA.
